EMBL GEMs Erythrobacter flavus VG1: genome-scale metabolic model of Erythrobacter flavus VG1
Built automatically with CarveMe from the RefSeq genome (Machado et al. 2018, PMID 30192979).

The model has 1392 reactions, 1028 metabolites and 596 genes. Metabolites by compartment: cytosol 750, periplasm 161, extracellular space 117.
The model file names no subsystems; reactions are grouped by the subsystem or pathway that their identifiers have in BiGG, VMH, KEGG or MetaCyc, so a group may be only a fragment of its pathway.

Subsystems (reactions, genes):
- Cofactor and Prosthetic Group Biosynthesis: 119, 87
- Exchange and demand reactions: 117, 0
- Glycerophospholipid metabolism: 115, 19
- Cell Envelope Biosynthesis: 109, 40
- Transport, Inner Membrane: 84, 28
- Nucleotide Salvage Pathway: 60, 39
- Membrane Lipid Metabolism: 59, 32
- Transport, Outer Membrane Porin: 56, 3
- Alternate Carbon Metabolism: 53, 44
- Transport: 49, 22
- Inorganic Ion Transport and Metabolism: 33, 15
- Transport, extracellular: 32, 13
- Arginine and proline metabolism: 29, 26
- Murein Recycling: 25, 18
- Purine and Pyrimidine Biosynthesis: 24, 20
- Valine, leucine, and isoleucine metabolism: 20, 16
- Tyrosine, Tryptophan, and Phenylalanine Metabolism: 19, 20
- Reactions with no subsystem: 19, 9
- Oxidative Phosphorylation: 17, 24
- Lysine metabolism: 16, 9
- Transport, Outer Membrane: 15, 5
- Methionine Metabolism: 15, 13
- PHAs Metabolism: 14, 1
- Cysteine Metabolism: 13, 20
- Glycolysis / Gluconeogenesis: 13, 12
- Threonine and Lysine Metabolism: 12, 14
- Pentose phosphate pathway: 12, 11
- Folate Metabolism: 12, 9
- Murein Biosynthesis: 12, 7
- Aromatic Compounds Degradation, B Ketoadipate pathway: 11, 4
- Citric Acid Cycle: 11, 10
- Pyruvate metabolism: 10, 8
- Histidine metabolism: 10, 11
- Alanine and Aspartate Metabolism: 8, 7
- Glycine and Serine Metabolism: 8, 8
- Anaplerotic Reactions: 7, 8
- Vitamins and Cofactor Biosynthesis: 6, 4
- Nitrogen metabolism: 6, 4
- Methylglyoxal Metabolism: 6, 6
- Amino acids and related molecules: 6, 5
- Carbohydrates and related molecules: 5, 4
- Aromatic Compound degradation: 5, 3
- Fatty acid activation: 5, 5
- Glutamate metabolism: 5, 7
- Tyrosine metabolism: 4, 2
- Lipids: 4, 2
- Lysine biosynthesis: 4, 2
- Amino Acid Metabolism: 4, 5
- Fatty Acid Degradation: 3, 5
- Butanoate metabolism: 3, 3
- Nucleotide Metabolism: 3, 3
- TCA cycle: 3, 3
- Polyprenyl Metabolism: 3, 2
- Energy Metabolism: 3, 2
- Central Metabolism: 3, 4
- Glyoxylate and dicarboxylate metabolism: 3, 1
- Glycine, serine, alanine, and threonine metabolism: 3, 3
- Nucleotides and nucleic acids: 3, 4
- Nucleotides: 2, 3
- Glycerolipid metabolism: 2, 2
- Redox Metabolism: 2, 3
- Aromatic Compounds Degradation, Toluene Pathway: 2, 2
- Other Amino Acid Metabolism: 2, 3
- Membrane bioenergetics: 2, 1
- Purine metabolism: 2, 0
- Pyrimidine metabolism: 2, 1
- Folate biosynthesis: 2, 1
- Riboflavin metabolism: 2, 3
- Respiratory chain: 2, 2
- Galactose metabolism: 2, 0
- Fructose and mannose metabolism: 2, 1
- NAD Metabolism: 2, 1
- Biomass and maintenance functions: 2, 2
- Gluconeogenesis: 2, 1
- Respiration: 2, 2
- Glycogen and sucrose metabolism: 2, 1
- Benzoate degradation: 1, 1
- Vitamins & Cofactor Biosynthesis: 1, 1
- Coenzymes and prosthetic groups: 1, 1
- Sulfur metabolism: 1, 1
- Glycine, serine and threonine metabolism: 1, 1
- Alternate Carbon and Nitrogen source, Amines and Polyamines Metabolism: 1, 1
- UTP/CTP de novo Synthesis: 1, 1
- Tetrahydrobiopterin: 1, 1
- Valine, leucine and isoleucine degradation: 1, 0
- Membrane Metabolism: 1, 0
- Glyoxylate Metabolism: 1, 0
- Calvin cycle/Pentose phosphate pathway: 1, 1
- Starch and sucrose metabolism: 1, 1
- Photosynthesis: 1, 1
- Inositol phosphate metabolism: 1, 1
- 1 2 Propanediol Catabolism: 1, 1
- Inositol Metabolism: 1, 1
- Propanoate metabolism: 1, 0
- Other: 1, 0
- Glutathione metabolism: 1, 1
- Homogentisate Pathway: 1, 1
- Fatty Acid Metabolism: 1, 0
- Secondary transporters: 1, 1
- Oxidoreduction of electron transfer metabolites: 1, 1
- SUCC transport: 1, 1
- Phosphate and sulfur: 1, 0
- Cofactor and Prosthetic Group Metabolism: 1, 4
- Thiamine metabolism: 1, 0

Biomass reaction Biomass reaction: 0.000215957 10-Formyltetrahydrofolate + 0.497466 L-Alanine + 0.000215957 S-Adenosyl-L-methionine + 0.286451 L-Arginine + 0.233442 L-Asparagine + 0.233442 L-Aspartate + 52.4155 ATP + 0.00504062 Calcium + 0.00504062 Chloride + 0.000557809 Coenzyme A + 9.68419e-05 Co2+ + 0.129292 CTP + 0.000686609 Cu2+ + 0.0886878 L-Cysteine + 0.0253397 DATP + 0.0261638 DCTP + 0.0261638 DGTP + 0.0253397 DTTP + 0.000215957 Flavin adenine dinucleotide oxidized + 0.00650293 Fe2+ + 0.00756142 Fe3+ + 0.254849 L-Glutamine + 0.254849 L-Glutamate + 0.59329 Glycine + 0.208303 GTP + 47.0666 H2O + 0.0917461 L-Histidine + 0.281354 L-Isoleucine + 0.189029 Potassium + 0.436303 L-Leucine + 0.332324 L-Lysine + 0.148832 L-Methionine + 0.00840103 Magnesium + 0.000215957 5,10-Methylenetetrahydrofolate + 0.000669178 Mn2+ + 9.68419e-05 Menaquinol 8 + 0.00177318 Nicotinamide adenine dinucleotide + 0.000432883 Nicotinamide adenine dinucleotide phosphate + 0.179414 L-Phenylalanine + 0.214074 L-Proline + 0.000215957 Pyridoxal 5'-phosphate + 0.000215957 Riboflavin + 0.208977 L-Serine + 0.004201 Sulfate + 0.000215957 5,6,7,8-Tetrahydrofolate + 0.000215957 Thiamine diphosphate + 0.245675 L-Threonine + 0.0550478 L-Tryptophan + 0.133541 L-Tyrosine + 0.0968419 Undecaprenyl-diphospho-N-acetylmuramoyl-(N-acetylglucosamine)-L-ala-D-glu-meso-2,6-diaminopimeloyl-D-ala-D-ala + 0.139553 UTP + 0.409798 L-Valine + 0.000330231 Zinc => 52.2462 ADP + 52.2462 H+ + 52.242 Phosphate + 0.749462 Diphosphate